Pathway: Tyrosine metabolism - Neopusillimonas aestuarii
KEGG pathway pud00350
Organism: Neopusillimonas aestuarii (Prokaryotes > Bacteria > Betaproteobacteria > Neopusillimonas)
Derived from the reference map by orthology, which does not show that the pathway is active here.
Only part of this genome's gene assignments is listed here.
Class: Metabolism > Amino acid metabolism

## Tyrosine degradation, tyrosine => homogentisate (module M00044, complete in this genome)
(1) L-Tyrosine <=> 3-(4-Hydroxyphenyl)pyruvate. L-Tyrosine + 2-Oxoglutarate <=> 3-(4-Hydroxyphenyl)pyruvate + L-Glutamate (R00734, EC 2.6.1.57, 2.6.1.9). Catalysed by histidinol-phosphate aminotransferase: G9Q38_12215; aromatic-amino-acid transaminase: G9Q38_06315, G9Q38_09985.
(2) 3-(4-Hydroxyphenyl)pyruvate => Homogentisate. 3-(4-Hydroxyphenyl)pyruvate + Oxygen <=> Homogentisate + CO2 (R02521, EC 1.13.11.27). Catalysed by 4-hydroxyphenylpyruvate dioxygenase: hppD (G9Q38_03225).
(3) Homogentisate => 4-Maleylacetoacetate. Homogentisate + Oxygen <=> 4-Maleylacetoacetate (R02519, EC 1.13.11.5). Catalysed by homogentisate 1,2-dioxygenase: G9Q38_00340.
(4) 4-Maleylacetoacetate <=> 4-Fumarylacetoacetate (R03181, EC 5.2.1.2). Catalysed by maleylacetoacetate isomerase: maiA (G9Q38_03210).
(5) 4-Fumarylacetoacetate => Acetoacetate + Fumarate. Acetoacetate + Fumarate <=> 4-Fumarylacetoacetate + H2O (R01364, EC 3.7.1.2). Catalysed by fumarylacetoacetase: fahA (G9Q38_00335).

## Further reactions
- 2-Hydroxy-5-carboxymethylmuconate semialdehyde <=> 5-Carboxymethyl-2-hydroxymuconate. 2-Hydroxy-5-carboxymethylmuconate semialdehyde + NAD+ + H2O <=> 5-Carboxymethyl-2-hydroxymuconate + NADH + H+ (R04418, EC 1.1.1.312). Catalysed by 2-hydroxy-4-carboxymuconate semialdehyde hemiacetal dehydrogenase: G9Q38_00580.
- 5-Carboxymethyl-2-hydroxymuconate <=> 5-Carboxy-2-oxohept-3-enedioate (R04379, EC 5.3.3.10). Catalysed by 5-carboxymethyl-2-hydroxymuconate isomerase: G9Q38_01135.
- 2,5-Dihydroxybenzoate => Maleylpyruvate. 2,5-Dihydroxybenzoate + Oxygen <=> Maleylpyruvate (R02656, EC 1.13.11.4). Catalysed by gentisate 1,2-dioxygenase: G9Q38_02185, G9Q38_03165, gtdA (G9Q38_03220), gtdA (G9Q38_03990).
- 3-Fumarylpyruvate => Pyruvate + Fumarate. 3-Fumarylpyruvate + H2O <=> Fumarate + Pyruvate (R01085, EC 3.7.1.20). Catalysed by fumarylpyruvate hydrolase: G9Q38_03215.
- 4-Hydroxyphenylacetaldehyde => 4-Hydroxyphenylethanol. 4-Hydroxyphenylethanol + NAD+ <=> 4-Hydroxyphenylacetaldehyde + NADH + H+ (R04304, EC 1.1.1.90). Catalysed by aryl-alcohol dehydrogenase: G9Q38_02980, G9Q38_04380.
- 2-Hydroxy-5-carboxymethylmuconate semialdehyde <=> 5-Carboxymethyl-2-hydroxymuconate. 2-Hydroxy-5-carboxymethylmuconate semialdehyde + NADP+ + H2O <=> 5-Carboxymethyl-2-hydroxymuconate + NADPH + H+ (R04419, EC 1.1.1.312). Catalysed by 2-hydroxy-4-carboxymuconate semialdehyde hemiacetal dehydrogenase: G9Q38_00580.
- Succinate semialdehyde => Succinate. Succinate semialdehyde + NAD+ + H2O <=> Succinate + NADH + H+ (R00713, EC 1.2.1.16). Catalysed by succinate-semialdehyde dehydrogenase / glutarate-semialdehyde dehydrogenase: G9Q38_03615, G9Q38_04435, G9Q38_14615.
- Succinate semialdehyde => Succinate. Succinate semialdehyde + NADP+ + H2O <=> Succinate + NADPH + H+ (R00714, EC 1.2.1.16, 1.2.1.79). Catalysed by succinate-semialdehyde dehydrogenase / glutarate-semialdehyde dehydrogenase: G9Q38_03615, G9Q38_04435, G9Q38_14615.
- 3,4-Dihydroxyphenylethyleneglycol <=> 3,4-Dihydroxymandelaldehyde. 3,4-Dihydroxyphenylethyleneglycol + NAD+ <=> 3,4-Dihydroxymandelaldehyde + NADH + H+ (R04880, EC 1.1.1.1). Catalysed by S-(hydroxymethyl)glutathione dehydrogenase / alcohol dehydrogenase: G9Q38_01780.

## Modules complete in this genome
- Tyrosine degradation, tyrosine => homogentisate (M00044)
